A KEGG organism pathway
Organism: Haliovirga abyssi (Prokaryotes > Bacteria > Fusobacteriota > Haliovirga)
The steps and any description are KEGG's general ones. This genome's genes are matched to them by orthology.

## Reaction sequence 1
1) L-Serine <=> O-Acetyl-L-serine. L-Serine + Acetyl-CoA <=> O-Acetyl-L-serine + CoA (R00586, EC 2.3.1.30). Catalysed by serine O-acetyltransferase: HLVA_17470.
2) O-Acetyl-L-serine + Hydrogen sulfide => L-Cysteine. O-Acetyl-L-serine + Hydrogen sulfide <=> L-Cysteine + Acetate (R00897, EC 2.5.1.47). Catalysed by cysteine synthase: cysK2 (HLVA_18040).

## Reaction sequence 2 (genes listed for only part of it)
1) L-Aspartate => 4-Phospho-L-aspartate. ATP + L-Aspartate <=> ADP + 4-Phospho-L-aspartate (R00480, EC 2.7.2.4). Catalysed by aspartate kinase: HLVA_03760.
2) 4-Phospho-L-aspartate => L-Aspartate 4-semialdehyde. L-Aspartate 4-semialdehyde + Orthophosphate + NADP+ <=> 4-Phospho-L-aspartate + NADPH + H+ (R02291, EC 1.2.1.11). Catalysed by aspartate-semialdehyde dehydrogenase: asd (HLVA_03770).
3) L-Aspartate 4-semialdehyde <=> L-Homoserine. L-Homoserine + NAD+ <=> L-Aspartate 4-semialdehyde + NADH + H+ (R01773, EC 1.1.1.3). Catalysed by homoserine dehydrogenase: thrA (HLVA_03720). Alternatively: L-Homoserine + NADP+ <=> L-Aspartate 4-semialdehyde + NADPH + H+ (R01775, EC 1.1.1.3). Catalysed by homoserine dehydrogenase: thrA.
4) L-Homoserine <=> O-Succinyl-L-homoserine. Succinyl-CoA + L-Homoserine <=> CoA + O-Succinyl-L-homoserine (R01777, EC 2.3.1.46). Catalysed by homoserine O-acetyltransferase/O-succinyltransferase: metX (HLVA_00840).
5) O-Succinyl-L-homoserine => L-Cystathionine. Reaction R03260. No gene is listed for this step.
6) From the product of step 3: L-Homoserine => O-Phospho-L-homoserine. Reaction R01771. No gene is listed for this step.
7) O-Phospho-L-homoserine => L-Cystathionine. Reaction R13363. No gene is listed for this step.
8) L-Cystathionine => L-Homocysteine. Reaction R01286. No gene is listed for this step.
9) L-Homocysteine => L-Methionine. 5-Methyltetrahydrofolate + L-Homocysteine <=> Tetrahydrofolate + L-Methionine (R00946, EC 2.1.1.13). Catalysed by 5-methyltetrahydrofolate--homocysteine methyltransferase: metH (HLVA_14360); methionine synthase / methylenetetrahydrofolate reductase (NADH): HLVA_07750. Alternatively: 5-Methyltetrahydropteroyltri-L-glutamate + L-Homocysteine <=> Tetrahydropteroyltri-L-glutamate + L-Methionine (R04405, EC 2.1.1.14). Catalysed by 5-methyltetrahydropteroyltriglutamate--homocysteine methyltransferase: metE (HLVA_18660).

## Reaction sequence 3 (genes listed for only part of it)
1) L-Methionine => S-Adenosyl-L-methionine. Orthophosphate + Diphosphate + S-Adenosyl-L-methionine <=> ATP + L-Methionine + H2O (R00177, EC 2.5.1.6). Catalysed by S-adenosylmethionine synthetase: metK (HLVA_07560).
2) S-Adenosyl-L-methionine => S-Adenosyl-L-homocysteine. Reaction R10404. No gene is listed for this step.
3) S-Adenosyl-L-homocysteine => S-Ribosyl-L-homocysteine. S-Adenosyl-L-homocysteine + H2O <=> S-Ribosyl-L-homocysteine + Adenine (R00194, EC 3.2.2.9). Catalysed by adenosylhomocysteine nucleosidase: mtnN (HLVA_15570).
4) S-Ribosyl-L-homocysteine => L-Homocysteine. S-Ribosyl-L-homocysteine <=> (S)-4,5-Dihydroxypentane-2,3-dione + L-Homocysteine (R01291, EC 4.4.1.21). Catalysed by S-ribosylhomocysteine lyase: luxS (HLVA_13180).
5) L-Homocysteine => L-Cystathionine. Reaction R10305. No gene is listed for this step.
6) L-Cystathionine <=> L-Cysteine. Reaction R01001. No gene is listed for this step.

## Further reactions
- S-Adenosyl-L-methionine => S-Adenosylmethioninamine. S-Adenosyl-L-methionine + H+ <=> S-Adenosylmethioninamine + CO2 (R00178, EC 4.1.1.50). Catalysed by S-adenosylmethionine decarboxylase: speH (HLVA_14370).
- S-Adenosylmethioninamine => 5'-Methylthioadenosine. S-Adenosylmethioninamine + Putrescine <=> 5'-Methylthioadenosine + Spermidine (R01920, EC 2.5.1.16). Catalysed by spermidine synthase: speE1 (HLVA_03200), HLVA_13570.
- 5'-Methylthioadenosine => 5-Methylthio-D-ribose. 5'-Methylthioadenosine + H2O <=> Adenine + 5-Methylthio-D-ribose (R01401, EC 3.2.2.9). Catalysed by adenosylhomocysteine nucleosidase: mtnN.
- 5'-Methylthioadenosine => S-Methyl-5-thio-D-ribose 1-phosphate. 5'-Methylthioadenosine + Orthophosphate <=> Adenine + S-Methyl-5-thio-D-ribose 1-phosphate (R01402, EC 2.4.2.28). Catalysed by purine-nucleoside/S-methyl-5'-thioadenosine phosphorylase / adenosine deaminase: HLVA_02910.
- 2-Hydroxy-3-keto-5-methylthiopentenyl-1-phosphate => 1,2-Dihydroxy-5-(methylthio)pent-1-en-3-one. 2-Hydroxy-3-keto-5-methylthiopentenyl-1-phosphate + H2O <=> 1,2-Dihydroxy-5-(methylthio)pent-1-en-3-one + Orthophosphate (R07394, EC 3.1.3.87). Catalysed by 2-hydroxy-3-keto-5-methylthiopentenyl-1-phosphate phosphatase: HLVA_14910, HLVA_18480.
- Methanethiol => L-Methionine. O-Acetyl-L-homoserine + Methanethiol <=> L-Methionine + Acetate (R00651, EC 2.5.1.49). Catalysed by O-acetylhomoserine (thiol)-lyase: HLVA_18050.
- L-Homoserine => O-Acetyl-L-homoserine. Acetyl-CoA + L-Homoserine <=> CoA + O-Acetyl-L-homoserine (R01776, EC 2.3.1.31). Catalysed by homoserine O-acetyltransferase/O-succinyltransferase: metX.
- O-Acetyl-L-homoserine => L-Homocysteine. O-Acetyl-L-homoserine + Hydrogen sulfide <=> L-Homocysteine + Acetate (R01287, EC 2.5.1.49). Catalysed by O-acetylhomoserine (thiol)-lyase: HLVA_18050.
- O-Acetyl-L-homoserine => L-Homocysteine. O-Acetyl-L-homoserine + Thiosulfate + Thioredoxin + H+ <=> L-Homocysteine + Sulfite + Thioredoxin disulfide + Acetate (R02026). Catalysed by O-acetylhomoserine (thiol)-lyase: HLVA_18050.
- 2-Oxobutanoate <=> (S)-2-Aminobutanoate. (S)-2-Aminobutanoate + 2-Oxoglutarate <=> 2-Oxobutanoate + L-Glutamate (R10991, EC 2.6.1.42). Catalysed by branched-chain amino acid aminotransferase: HLVA_18420.
- 3-Sulfino-L-alanine => 3-Sulfinylpyruvate. 3-Sulfino-L-alanine + 2-Oxoglutarate <=> 3-Sulfinylpyruvate + L-Glutamate (R02619, EC 2.6.1.1). Catalysed by aspartate aminotransferase: aspC (HLVA_13580).
- L-Cysteine <=> Mercaptopyruvate. L-Cysteine + 2-Oxoglutarate <=> Mercaptopyruvate + Glutamate (R00896, EC 2.6.1.1). Catalysed by aspartate aminotransferase: aspC.
- L-Cysteate <=> 3-Sulfopyruvate. L-Cysteate + 2-Oxoglutarate <=> 3-Sulfopyruvate + L-Glutamate (R02433, EC 2.6.1.1). Catalysed by aspartate aminotransferase: aspC.
- L-Cysteine <=> D-Cysteine (R00903, EC 5.1.1.10). Catalysed by amino-acid racemase: ygeA (HLVA_00650).
- 3-Phosphonooxypyruvate <=> 3-Phospho-D-glycerate. 3-Phospho-D-glycerate + NAD+ <=> 3-Phosphonooxypyruvate + NADH + H+ (R01513, EC 1.1.1.95). Catalysed by D-3-phosphoglycerate dehydrogenase / 2-oxoglutarate reductase: HLVA_11240.
- O-Phospho-L-serine => L-Cysteine. O-Phospho-L-serine + Hydrogen sulfide <=> L-Cysteine + Orthophosphate (R07274, EC 2.5.1.47). Catalysed by cysteine synthase: cysK2.

This pathway is Cysteine and methionine metabolism - Haliovirga abyssi.
KEGG pathway haby00270
Class: Metabolism > Amino acid metabolism

Cysteine and methionine are sulfur-containing amino acids. Cysteine is synthesized from serine through different pathways in different organism groups. In bacteria and plants, cysteine is converted from serine (via acetylserine) by transfer of hydrogen sulfide. In animals, methionine-derived homocysteine is used as sulfur source and its condensation product with serine (cystathionine) is converted to cysteine. Cysteine is metabolized to pyruvate in multiple routes. Methionine is an essential amino acid, which animals cannot synthesize. In bacteria and plants, methionine is synthesized from aspartate. S-Adenosylmethionine (SAM), synthesized from methionine and ATP, is a methyl group donor in many important transfer reactions including DNA methylation for regulation of gene expression. SAM may also be used to regenerate methionine in the methionine salvage pathway.

## Modules complete in this genome
- Cysteine biosynthesis, serine => cysteine (M00021)
